Pathway: Tryptophan metabolism - Methylomarinovum tepidoasis
KEGG pathway meiy00380
Organism: Methylomarinovum tepidoasis (Prokaryotes > Bacteria > other Gammaproteobacteria > Methylomarinovum)
Projected from a reference pathway through KEGG orthologs, so not all of it need apply to this organism.
Only part of this genome's gene assignments is listed here.
Class: Metabolism > Amino acid metabolism

Reactions
- 2-Oxoadipate => Glutaryl-CoA. 2-Oxoadipate + CoA + NAD+ <=> Glutaryl-CoA + CO2 + NADH + H+ (R01933, EC 1.2.1.-). Catalysed by dihydrolipoyl dehydrogenase: MIN45_P1454; 2-oxoglutarate dehydrogenase E2 component (dihydrolipoamide succinyltransferase): MIN45_P1295.
